# Apoptosis - fly - Girardinichthys multiradiatus (darkedged splitfin)
KEGG pathway gmu04214
Organism: Girardinichthys multiradiatus (darkedged splitfin) (Eukaryotes > Animals > Fishes > other Teleostei)
Derived from the reference map by orthology, which does not show that the pathway is active here.
Class: Cellular Processes > Cell growth and death

## Interactions and regulation (reference wiring, genes placed by orthology)
Key: -> activation, -| inhibition, => induced expression, =| repressed expression, --- binding, -+- dissociation, ..> indirect effect, -/- lost interaction, ... state change.
elf1 group (elf1, elf2a, elf2b, 124869996 [ELF1_2_4]) => casp7/124872805 [CASP7]
prdx4 -| xiap
xiap -| casp7/124872805 [CASP7]; traf4a
casp7/124872805 [CASP7] -| lmnb1/lmnb2; eif5; parp1
traf4a -> map3k5/si:ch211-1i11.3
map3k5/si:ch211-1i11.3 -> mapk8a group (mapk8a, mapk9, mapk10, mapk8b) (indirect effect)
mapk8a group -> june/jun/124870122 [JUN] (phosphorylation)
june/jun/124870122 [JUN] => dusp10
dusp10 -| mapk8a group
eif2ak3 -> atf4a/124863824 [ATF4]
atf4a/124863824 [ATF4] -| xiap (repression)
124855804 [HTRA2] -| xiap
casp8/casp10/124869876 [CASP8] -> casp7/124872805 [CASP7]
egfra/124858134 [EGFR] -> kras/124863530 [KRAS]/124864335 [KRAS]
kras/124863530 [KRAS]/124864335 [KRAS] -> braf
braf -> mapk1/124863274 [ERK]/124864295 [ERK]
the complex of stk3 + sav1 + lats2/lats1 -| xiap (repression)
atm -> tp63
atr -> tp63
traf6 -> the complex of tab2 + map3k7/124855438 [MAP3K7]
map3k7/124855438 [MAP3K7] -> map2k7 (phosphorylation)
map2k7 -> mapk8a group (phosphorylation)

## Genes
apaf1 (124882742): apoptotic protease-activating factor [K02084]
bokb (124870247): Bcl-2-related ovarian killer protein [K02561]
boka (124874546): Bcl-2-related ovarian killer protein [K02561]
traf6 (124866796): TNF receptor-associated factor 6 isoform X1 [K03175; EC 2.3.2.27]
eif5 (124855829): translation initiation factor 5 [K03262]
prdx4 (124876696): peroxiredoxin-4 [K03386; EC 1.11.1.24]
124858134: melanoma receptor tyrosine-protein kinase-like isoform X1 [K04361; EC 2.7.10.1]
egfra (124869445): epidermal growth factor receptor [K04361; EC 2.7.10.1]
braf (124883025): serine/threonine-protein kinase B-raf isoform X1 [K04365; EC 2.7.11.1]
124863274: mitogen-activated protein kinase 1-like [K04371; EC 2.7.11.24]
124864295: mitogen-activated protein kinase 1-like [K04371; EC 2.7.11.24]
mapk1 (124877799): mitogen-activated protein kinase 1 [K04371; EC 2.7.11.24]
124863824: cyclic AMP-dependent transcription factor ATF-4-like [K04374]
atf4a (124869150): cyclic AMP-dependent transcription factor ATF-4 [K04374]
124872805: caspase-7-like [K04397; EC 3.4.22.60]
casp7 (124875343): caspase-7 isoform X1 [K04397; EC 3.4.22.60]
124869876: caspase-8-like [K04398; EC 3.4.22.61]
casp8 (124870505): caspase-8 [K04398; EC 3.4.22.61]
casp10 (124871764): caspase-8 isoform X1 [K04398; EC 3.4.22.61]
tab2 (124881924): TGF-beta-activated kinase 1 and MAP3K7-binding protein 2 isoform X1 [K04404]
stk3 (124878985): serine/threonine-protein kinase 3 [K04412]
si:ch211-1i11.3 (124862290): mitogen-activated protein kinase kinase kinase 5 [K04426; EC 2.7.11.25]
map3k5 (124882075): mitogen-activated protein kinase kinase kinase 5 [K04426; EC 2.7.11.25]
124855438: mitogen-activated protein kinase kinase kinase 7-like isoform X1 [K04427; EC 2.7.11.25]
map3k7 (124881860): mitogen-activated protein kinase kinase kinase 7 isoform X1 [K04427; EC 2.7.11.25]
map2k7 (124868478): dual specificity mitogen-activated protein kinase kinase 7 isoform X1 [K04431; EC 2.7.12.2]
mapk8a (124859135): mitogen-activated protein kinase 8 [K04440; EC 2.7.11.24]
mapk9 (124860150): mitogen-activated protein kinase 9 isoform X1 [K04440; EC 2.7.11.24]
mapk10 (124872468): mitogen-activated protein kinase 10 isoform X1 [K04440; EC 2.7.11.24]
mapk8b (124875307): mitogen-activated protein kinase 8 isoform X1 [K04440; EC 2.7.11.24]
124870122: transcription factor AP-1 [K04448]
june (124873148): junE proto-oncogene, AP-1 transcription factor subunit [K04448]
jun (124873314): transcription factor AP-1 [K04448]
xiap (124859842): E3 ubiquitin-protein ligase XIAP [K04725; EC 2.3.2.27]
aifm1 (124875863): apoptosis-inducing factor 1 [K04727; EC 1.-.-.-]
atm (124884541): serine-protein kinase ATM isoform X1 [K04728; EC 2.7.11.1]
tspo (124856218): translocator protein [K05770]
mfn2 (124869298): mitofusin-2 [K06030; EC 3.6.5.-]
atr (124855207): serine/threonine-protein kinase ATR [K06640; EC 2.7.11.1]
lmnb1 (124872852): lamin B [K07611]
lmnb2 (124874033): lamin B [K07611]
124863530: GTPase KRas-like isoform X1 [K07827]
124864335: GTPase KRas-like isoform X1 [K07827]
kras (124879131): GTPase KRas isoform X1 [K07827]
124863571: mitochondrial Rho GTPase 1-A isoform X1 [K07870; EC 3.6.5.-]
124864264: mitochondrial Rho GTPase 1-A-like isoform X1 [K07870; EC 3.6.5.-]
rhot1b (124868308): mitochondrial Rho GTPase 1b isoform X1 [K07870; EC 3.6.5.-]
124855804: serine protease HTRA2, mitochondrial-like [K08669; EC 3.4.21.108]
124858624: cytochrome c [K08738]
lats2 (124871085): serine/threonine-protein kinase LATS2 [K08791; EC 2.7.11.1]
lats1 (124881910): serine/threonine-protein kinase LATS1 [K08791; EC 2.7.11.1]
eif2ak3 (124855572): eukaryotic translation initiation factor 2-alpha kinase 3 isoform X1 [K08860; EC 2.7.11.1]
elf1 (124860367): E74-like factor 1/2/4 [K09428]
elf2a (124860649): E74-like factor 1/2/4 [K09428]
elf2b (124868317): E74-like factor 1/2/4 [K09428]
124869996: E74-like factor 1/2/4 [K09428]
traf4a (124883834): TNF receptor-associated factor 4 [K09848]
tp63 (124873581): tumor protein p63 [K10149]
birc6 (124859542): baculoviral IAP repeat-containing protein 6 isoform X1 [K10586; EC 2.3.2.23]
sav1 (124855371): scaffold protein salvador [K16686]
si:dkey-32e23.4 (124878014): dynamin-1-like protein isoform X1 [K17065; EC 3.6.5.5]
124882918: dynamin-1-like protein isoform X1 [K17065; EC 3.6.5.5]
dnm1l (124884196): dynamin-1-like protein [K17065; EC 3.6.5.5]
dusp10 (124882247): dual specificity protein phosphatase 10 [K20216; EC 3.1.3.16, 3.1.3.48]
parp1 (124882426): poly [ADP-ribose] polymerase 1 [K24070; EC 2.4.2.30]
